PpGpp biosynthesis in Geobacillus subterraneus

Class: Purine metabolism. Proteins placed by automatic annotation (unreviewed entries).

Sub-pathway: ppGpp from GTP
Step 1 of 2: GTP diphosphokinase (EC 2.7.6.5). Genes: relA (GsuE55_02960, A0A679FIG0)
  GTP + ATP = guanosine 3'-diphosphate 5'-triphosphate + AMP [RHEA:22088]

Not placed at a step:
Other members. Genes: GsuE55_19000 (A0A679FS19)
